A KEGG organism pathway
Organism: Salinimicrobium tongyeongense (Prokaryotes > Bacteria > Bacteroidota > Salinimicrobium)
Projected from a reference pathway through KEGG orthologs, so not all of it need apply to this organism.
Only part of this genome's gene assignments is listed here.

Reactions:
  Chloroacetaldehyde => Chloroacetic acid. Chloroacetaldehyde + NAD+ + H2O <=> Chloroacetic acid + NADH + H+ (R05286, EC 1.2.1.3). Catalysed by aldehyde dehydrogenase (NAD+): JRG66_01515.
  trans-3-Chloroallyl aldehyde => trans-3-Chloroacrylic acid. trans-3-Chloroallyl aldehyde + H2O <=> trans-3-Chloroacrylic acid + 2 H+ (R05237, EC 1.2.1.3). Catalysed by aldehyde dehydrogenase (NAD+): JRG66_01515.
  cis-3-Chloroallyl aldehyde => cis-3-Chloroacrylic acid. cis-3-Chloroallyl aldehyde + H2O <=> cis-3-Chloroacrylic acid + 2 H+ (R05238, EC 1.2.1.3). Catalysed by aldehyde dehydrogenase (NAD+): JRG66_01515.

The pathway described above: Chloroalkane and chloroalkene degradation - Salinimicrobium tongyeongense
KEGG pathway sahn00625
Class: Metabolism > Xenobiotics biodegradation and metabolism
